Gluconeogenesis in Cyclobacterium qasimii

Class: Carbohydrate biosynthesis. Proteins placed by automatic annotation (unreviewed entries).

Member: pyruvate, water dikinase (EC 2.7.9.2). Genes: CQA01_17000 (A0A512CAD3)
  pyruvate + ATP + H2O = phosphoenolpyruvate + AMP + phosphate + 2 H(+) [RHEA:11364]
Member: glucose-6-phosphate isomerase (EC 5.3.1.9). Genes: pgi (CQA01_34450, A0A512CFA2)
  alpha-D-glucose 6-phosphate = beta-D-fructose 6-phosphate [RHEA:11816]
Member: triose-phosphate isomerase (EC 5.3.1.1). Genes: tpiA (CQA01_20590, A0A512CBI2)
  D-glyceraldehyde 3-phosphate = dihydroxyacetone phosphate [RHEA:18585]
Member: phosphoenolpyruvate carboxykinase (ATP) (EC 4.1.1.49). Genes: pckA2 (CQA01_10190, A0A512C8F0)
  oxaloacetate + ATP = phosphoenolpyruvate + ADP + CO2 [RHEA:18617]
